Regulon: Mapoly0011s0176 targets
Species: Marchantia polymorpha
Database: PlantRegMap
Family: NAC
Method: promoter scan with the factor's binding motif, no further support

Genes with the motif in their promoter (283):
Mapoly0007s0207, Mapoly0004s0271, Mapoly0011s0018, Mapoly0082s0022, Mapoly0008s0185, Mapoly0047s0106, Mapoly0071s0097, Mapoly0152s0022, Mapoly0039s0106, Mapoly0193s0011, Mapoly0010s0098, Mapoly0052s0117, Mapoly0041s0051, Mapoly0025s0067, Mapoly0001s0045, Mapoly0023s0115, Mapoly0059s0086, MapolyY_A0002, Mapoly0095s0055, Mapoly0027s0050, Mapoly0175s0011, Mapoly0011s0117, Mapoly0092s0026, Mapoly0081s0013, Mapoly0129s0034,
Mapoly0029s0123, Mapoly0066s0017, Mapoly0026s0040, Mapoly0239s0003, Mapoly0044s0060, Mapoly0167s0028, Mapoly0117s0001, Mapoly0192s0009, Mapoly0011s0024, Mapoly0090s0072, Mapoly0136s0016, Mapoly0092s0005, Mapoly0151s0007, Mapoly0031s0141, Mapoly0046s0068, Mapoly0045s0092, Mapoly0033s0092, Mapoly0121s0026, Mapoly0131s0004, Mapoly0035s0035, Mapoly0086s0073, Mapoly0011s0148, Mapoly0007s0291, Mapoly0260s0001, Mapoly0062s0115,
Mapoly0022s0133, Mapoly0060s0038, Mapoly0278s0008, Mapoly0105s0049, Mapoly0049s0015, Mapoly0055s0029, Mapoly0100s0041, Mapoly0024s0142, Mapoly0377s0002, Mapoly0169s0003, Mapoly0057s0076, Mapoly0056s0064, Mapoly0166s0004, Mapoly0016s0116, Mapoly0030s0127, Mapoly0020s0117, Mapoly0113s0026, Mapoly0113s0011, Mapoly0031s0168, Mapoly0011s0116, Mapoly0135s0051, Mapoly0136s0031, Mapoly0108s0020, Mapoly0041s0050, Mapoly0038s0057,
Mapoly0045s0095, Mapoly0039s0072, Mapoly0007s0060, Mapoly0083s0098, Mapoly0093s0045, Mapoly0025s0061, Mapoly0052s0034, Mapoly0093s0044, Mapoly0007s0036, Mapoly0001s0546, Mapoly0111s0010, Mapoly0037s0115, Mapoly0055s0045, Mapoly0060s0097, Mapoly0094s0077, Mapoly0111s0057, Mapoly0103s0073, Mapoly0003s0231, Mapoly0091s0028, Mapoly0125s0021, Mapoly0014s0222, Mapoly0038s0018, Mapoly1721s0002, Mapoly0203s0011, Mapoly0028s0005,
Mapoly0023s0134, Mapoly0032s0086, Mapoly0074s0072, Mapoly0078s0027, Mapoly0033s0027, Mapoly0166s0017, Mapoly0003s0263, Mapoly0178s0019, Mapoly0014s0113, Mapoly0001s0002, Mapoly0001s0446, Mapoly0197s0020, Mapoly0042s0030, Mapoly0005s0173, Mapoly0014s0221, Mapoly0019s0069, Mapoly0104s0038, Mapoly0011s0166, Mapoly0008s0051, Mapoly0180s0030, Mapoly0076s0083, Mapoly0024s0101, Mapoly0010s0148, Mapoly0105s0044, Mapoly0149s0002,
Mapoly0006s0270, Mapoly0087s0030, Mapoly0030s0115, Mapoly0125s0050, Mapoly0006s0198, Mapoly0082s0003, Mapoly0252s0001, Mapoly0008s0274, Mapoly0055s0033, Mapoly0030s0131, Mapoly0002s0244, Mapoly0013s0170, Mapoly0135s0006, Mapoly0067s0073, Mapoly0075s0001, Mapoly0089s0045, Mapoly0051s0075, Mapoly0158s0040, Mapoly0051s0061, MapolyY_B0018, Mapoly0045s0004, Mapoly0038s0041, Mapoly0005s0032, Mapoly0008s0175, Mapoly0034s0066,
Mapoly0088s0051, Mapoly0029s0149, Mapoly0001s0064, Mapoly0033s0060, Mapoly0045s0094, Mapoly0087s0026, MapolyY_A0003, Mapoly0161s0025, Mapoly0077s0036, Mapoly0180s0026, Mapoly0139s0003, Mapoly0001s0104, Mapoly0008s0111, Mapoly0035s0145, Mapoly0031s0023, MapolyY_B0048, Mapoly0155s0021, Mapoly0096s0013, Mapoly0073s0008, Mapoly0064s0001, Mapoly0009s0074, Mapoly0048s0020, Mapoly0081s0002, Mapoly0002s0101, Mapoly0013s0060,
Mapoly0077s0032, Mapoly0012s0191, Mapoly0075s0088, Mapoly0113s0038, Mapoly0122s0045, Mapoly0041s0016, Mapoly0021s0040, Mapoly0002s0308, Mapoly0109s0004, Mapoly0043s0125, Mapoly0068s0059, Mapoly0015s0055, Mapoly0003s0160, Mapoly0062s0017, Mapoly0028s0030, Mapoly0002s0203, Mapoly0049s0042, Mapoly0013s0053, Mapoly0091s0059, Mapoly0039s0105, Mapoly0115s0061, Mapoly0055s0004, Mapoly0075s0067, Mapoly0158s0031, Mapoly0072s0074,
Mapoly0104s0039, Mapoly0021s0059, Mapoly0072s0011, Mapoly0001s0290, Mapoly1647s0001, Mapoly0007s0290, Mapoly0054s0049, Mapoly0068s0057, Mapoly0143s0001, Mapoly0036s0109, Mapoly0015s0013, Mapoly0006s0128, Mapoly0008s0207, Mapoly0042s0001, Mapoly0077s0054, Mapoly0177s0021, Mapoly0133s0051, Mapoly0184s0006, Mapoly0010s0086, Mapoly0213s0006, Mapoly0159s0012, Mapoly0139s0002, Mapoly0050s0048, Mapoly0199s0021, Mapoly0121s0051,
Mapoly0009s0145, Mapoly0056s0001, Mapoly0056s0007, Mapoly0043s0072, Mapoly0001s0564, MapolyY_B0020, Mapoly0012s0001, Mapoly0113s0031, Mapoly0091s0086, Mapoly0025s0082, Mapoly0016s0149, Mapoly0031s0117, Mapoly0042s0081, Mapoly0061s0122, Mapoly0007s0273, Mapoly0072s0055, Mapoly0033s0079, Mapoly0029s0017, Mapoly0003s0078, Mapoly0246s0005, Mapoly0002s0300, Mapoly0010s0217, Mapoly0058s0022, Mapoly0028s0115, Mapoly0191s0007,
Mapoly0053s0036, Mapoly0045s0127, Mapoly0012s0114, Mapoly0002s0317, Mapoly0074s0041, Mapoly0161s0019, Mapoly0056s0063, Mapoly0067s0039, Mapoly0021s0103, Mapoly0076s0090, Mapoly0068s0076, Mapoly0109s0034, Mapoly0081s0022, Mapoly0107s0038, Mapoly0057s0002, Mapoly0079s0069, Mapoly0007s0131, Mapoly0070s0031, Mapoly0141s0022, Mapoly0027s0099, Mapoly0074s0006, Mapoly0042s0041, Mapoly0042s0102, Mapoly0039s0049, Mapoly0038s0064,
Mapoly0073s0034, Mapoly0037s0071, Mapoly0021s0124, Mapoly0098s0004, Mapoly0152s0029, Mapoly0010s0207, Mapoly0033s0146, Mapoly0006s0272
